CDP-diacylglycerol biosynthesis in Agrobacterium bohemicum

Class: Phospholipid metabolism. Proteins placed by automatic annotation (unreviewed entries).

Sub-pathway: CDP-diacylglycerol from sn-glycerol 3-phosphate
Step 3 of 3: phosphatidate cytidylyltransferase (EC 2.7.7.41). Genes: ATO67_01240 (A0A135P5H3)
  a 1,2-diacyl-sn-glycero-3-phosphate + CTP + H(+) = a CDP-1,2-diacyl-sn-glycerol + diphosphate [RHEA:16229]
